Pyruvate fermentation in Cellulomonas biazotea

Class: Fermentation. Proteins placed by automatic annotation (unreviewed entries).

Sub-pathway: formate from pyruvate
Step 1 of 1: formate C-acetyltransferase (EC 2.3.1.54). Genes: CBZ_16960 (A0A402DR64)
  formate + acetyl-CoA = pyruvate + CoA [RHEA:11844]
